Glycine, serine and threonine metabolism in Geoalkalibacter subterraneus Red1
Subsystem of EMBL GEMs Geoalkalibacter subterraneus Red1, a genome-scale metabolic model of Geoalkalibacter subterraneus Red1. It holds 4 reactions and 6 genes.
The model file names no subsystems; reactions are grouped by the subsystem or pathway that their identifiers have in BiGG, VMH, KEGG or MetaCyc, so a group may be only a fragment of its pathway.

reaction | equation | compartment | EC | gene rule | PMID
BETALDHx: Betaine-aldehyde dehydrogenase | Betaine aldehyde + H2O + NAD+ -> Glycine betaine + 2 H+ + NADH | cytosol | 1.2.1.8 | WP_040198824.1 | -
GCCa: Glycine-cleavage complex | Glycine + H+ + Lipoylprotein -> CO2 + S Aminomethyldihydrolipoylprotein | cytosol | 1.4.4.2 | (WP_040200932.1 and WP_040200933.1) or (WP_040200932.1 and WP_040200933.1 and WP_040200934.1 and WP_040201030.1) | -
LPD5: Dihydrolipoamide dehydrogenase | NAD+ + Dihydrolipoyl carrier protein LarG -> H+ + NADH + Lipoyl carrier protein LarG | cytosol | - | WP_040200934.1 and WP_040201030.1 | -
SER_AL: SER AL | L-Serine -> H+ + Pyruvate + Ammonia | cytosol | 4.3.1.19 | WP_084211998.1 | -